Organism: Enterobacter genomosp. O. Proteins placed by automatic annotation (unreviewed entries).

Sub-pathway: xanthine from guanine
Step 1 of 1: guanine deaminase (EC 3.5.4.3). Genes: AWI28_02815 (A0A0X4ERV8)
  guanine + H2O + H(+) = xanthine + NH4(+) [RHEA:14665]

Pathway: guanine degradation (purine metabolism) in Enterobacter genomosp. O.
